Cellular respiration > oxidative phosphorylation > NADH dehydrogenase complex > non-core modules > component NduFS6
Oryza brachyantha, MapMan bin assignment (PLAZA 5.0)

Identifier: 2.4.1.4.5
Parent bin: Cellular respiration > oxidative phosphorylation > NADH dehydrogenase complex > non-core modules

Genes assigned to this bin (1):
- LOC102721184 (NADH dehydrogenase [ubiquinone] iron-sulfur protein 6, mitochondrial)
